L-histidine degradation into L-glutamate in Mycolicibacterium madagascariense

Class: Amino-acid degradation. Proteins placed by automatic annotation (unreviewed entries).

Sub-pathway: N-formimidoyl-L-glutamate from L-histidine
Step 1 of 3: histidine ammonia-lyase (EC 4.3.1.3). Genes: hutH (MMAD_44240, A0A7I7XLL7)
  L-histidine = trans-urocanate + NH4(+) [RHEA:21232]
Step 2 of 3: urocanate hydratase (EC 4.2.1.49). Genes: hutU (MMAD_13030, A0A7I7XE86)
  4-imidazolone-5-propanoate = trans-urocanate + H2O [RHEA:13101]
Step 3 of 3: imidazolonepropionase (EC 3.5.2.7). Genes: hutI (MMAD_13060, A0A7I7XDY7)
  4-imidazolone-5-propanoate + H2O = N-formimidoyl-L-glutamate [RHEA:23660]
